Organism: Setaria viridis
Source: MapMan bin assignment (PLAZA 5.0)

Genes assigned to this bin (2):
- LOC117842935 (uncharacterized LOC117842935)
- LOC117858529 (uncharacterized LOC117858529)

MapMan bin: RNA processing > RNA 3'-end processing > mRNA polyadenylation > Cleavage and Polyadenylation Specificity Factor (CPSF) complex > component Symplekin/Pta1
Identifier: 16.3.1.2.9
Parent bin: RNA processing > RNA 3'-end processing > mRNA polyadenylation > Cleavage and Polyadenylation Specificity Factor (CPSF) complex
